RPL37A: predicted functional interactions
Reactome functional interaction network. Organism: Homo sapiens.

- RPL37A has a predicted functional interaction (classifier score) with RACK1 (0.98), RPL10L (0.97), RPL26L1 (0.96), RPL36AL (0.97), RPL39L (0.89), RPL3L (0.96), RPLP0P6 (0.94), RPS27L (0.93), RPS4Y2 (0.89).